# Chlorocyclohexane and chlorobenzene degradation - Defluviicoccus vanus
KEGG pathway dvn00361
Organism: Defluviicoccus vanus (Prokaryotes > Bacteria > Alphaproteobacteria > Defluviicoccus)
Genes are placed on KEGG's reference pathway by orthology. The organism may not use every step.
Class: Metabolism > Xenobiotics biodegradation and metabolism

## Reactions
- Chloroacetic acid => Glycolate. Chloroacetic acid + H2O <=> Glycolate + Hydrochloric acid (R05287, EC 3.8.1.2, 3.8.1.3). Catalysed by 2-haloacid dehalogenase: HQ394_03000; haloacetate dehalogenase: HQ394_04335.
